Organism: Equus caballus

Receptors in cell-cell communication lists:
- FZD4: listed by ConnectomeDB2025; inferred from the human pair; PMID 28733458
- FZD5: listed by ConnectomeDB2025; inferred from the human pair; PMID 28733458
- LRP6: listed by ConnectomeDB2025; inferred from the human pair; PMID 12900447, 33545636

Ligand: WNT8B